A KEGG organism pathway
Organism: Enterobacter huaxiensis (Prokaryotes > Bacteria > Enterobacteria > Enterobacter)
Derived from the reference map by orthology, which does not show that the pathway is active here.

## Reaction sequence 1
1. UDP-N-acetyl-alpha-D-glucosamine => UDP-3-O-(3-hydroxytetradecanoyl)-N-acetylglucosamine. (3R)-3-Hydroxytetradecanoyl-[acyl-carrier protein] + UDP-N-acetyl-alpha-D-glucosamine <=> Acyl-carrier protein + UDP-3-O-(3-hydroxytetradecanoyl)-N-acetylglucosamine (R04567, EC 2.3.1.129). Catalysed by UDP-N-acetylglucosamine acyltransferase: lpxA (D5067_0018760).
2. UDP-3-O-(3-hydroxytetradecanoyl)-N-acetylglucosamine => UDP-3-O-(3-hydroxytetradecanoyl)-D-glucosamine. UDP-3-O-(3-hydroxytetradecanoyl)-N-acetylglucosamine + H2O <=> UDP-3-O-(3-hydroxytetradecanoyl)-D-glucosamine + Acetate (R04587, EC 3.5.1.108). Catalysed by UDP-3-O-[3-hydroxymyristoyl] N-acetylglucosamine deacetylase: lpxC (D5067_0019205).
3. UDP-3-O-(3-hydroxytetradecanoyl)-D-glucosamine => UDP-2,3-bis(3-hydroxytetradecanoyl)glucosamine. UDP-3-O-(3-hydroxytetradecanoyl)-D-glucosamine + (3R)-3-Hydroxytetradecanoyl-[acyl-carrier protein] <=> UDP-2,3-bis(3-hydroxytetradecanoyl)glucosamine + Acyl-carrier protein (R04550, EC 2.3.1.191). Catalysed by UDP-3-O-[3-hydroxymyristoyl] glucosamine N-acyltransferase: lpxD (D5067_0018770).
4. UDP-2,3-bis(3-hydroxytetradecanoyl)glucosamine => Lipid X. UDP-2,3-bis(3-hydroxytetradecanoyl)glucosamine + H2O <=> UMP + Lipid X (R04549, EC 3.6.1.54). Catalysed by UDP-2,3-diacylglucosamine hydrolase: lpxH (D5067_0017410).
5. UDP-2,3-bis(3-hydroxytetradecanoyl)glucosamine + Lipid X => Lipid A disaccharide. UDP-2,3-bis(3-hydroxytetradecanoyl)glucosamine + Lipid X <=> UDP + Lipid A disaccharide (R04606, EC 2.4.1.182). Catalysed by lipid-A-disaccharide synthase: lpxB (D5067_0018755).
6. Lipid A disaccharide => 2,3,2'3'-Tetrakis(3-hydroxytetradecanoyl)-D-glucosaminyl-1,6-beta-D-glucosamine 1,4'-bisphosphate. ATP + Lipid A disaccharide <=> ADP + 2,3,2'3'-Tetrakis(3-hydroxytetradecanoyl)-D-glucosaminyl-1,6-beta-D-glucosamine 1,4'-bisphosphate (R04657, EC 2.7.1.130). Catalysed by tetraacyldisaccharide 4'-kinase: lpxK (D5067_0015165).
7. 2,3,2'3'-Tetrakis(3-hydroxytetradecanoyl)-D-glucosaminyl-1,6-beta-D-glucosamine 1,4'-bisphosphate => 3-Deoxy-D-manno-octulosonyl-lipid IV(A). 2,3,2'3'-Tetrakis(3-hydroxytetradecanoyl)-D-glucosaminyl-1,6-beta-D-glucosamine 1,4'-bisphosphate + CMP-3-deoxy-D-manno-octulosonate <=> 3-Deoxy-D-manno-octulosonyl-lipid IV(A) + CMP (R04658, EC 2.4.99.12). Catalysed by 3-deoxy-D-manno-octulosonic-acid transferase: D5067_0000645.
8. 3-Deoxy-D-manno-octulosonyl-lipid IV(A) => KDO2-lipid IVA. 3-Deoxy-D-manno-octulosonyl-lipid IV(A) + CMP-3-deoxy-D-manno-octulosonate <=> KDO2-lipid IVA + CMP (R05074, EC 2.4.99.13). Catalysed by 3-deoxy-D-manno-octulosonic-acid transferase: D5067_0000645.
9. KDO2-lipid IVA => Lauroyl-KDO2-lipid IV(A). Dodecanoyl-[acyl-carrier protein] + KDO2-lipid IVA <=> Lauroyl-KDO2-lipid IV(A) + Acyl-carrier protein (R05146, EC 2.3.1.241). Catalysed by Kdo2-lipid IVA lauroyltransferase/acyltransferase: D5067_0014355.
10. Lauroyl-KDO2-lipid IV(A) => KDO2-lipid A. Tetradecanoyl-[acp] + Lauroyl-KDO2-lipid IV(A) <=> KDO2-lipid A + Acyl-carrier protein (R05075, EC 2.3.1.243). Catalysed by lauroyl-Kdo2-lipid IVA myristoyltransferase: lpxM (D5067_0009330).

## Further reactions
1-Dephospho-KDO2-lipid A => 1-PEtN-KDO2-lipid A. Phosphatidylethanolamine + 1-Dephospho-KDO2-lipid A <=> Diacylglycerol + 1-PEtN-KDO2-lipid A (R12202, EC 2.7.8.43). Catalysed by lipid A ethanolaminephosphotransferase: eptA (D5067_0013175).
Undecaprenyl phosphate alpha-L-Ara4N + 2,3,2'3'-Tetrakis(3-hydroxytetradecanoyl)-D-glucosaminyl-1,6-beta-D-glucosamine 1,4'-bisphosphate => Lipid IIA. Undecaprenyl phosphate alpha-L-Ara4N + 2,3,2'3'-Tetrakis(3-hydroxytetradecanoyl)-D-glucosaminyl-1,6-beta-D-glucosamine 1,4'-bisphosphate <=> Lipid IIA + di-trans,poly-cis-Undecaprenyl phosphate (R09773, EC 2.4.2.43). Catalysed by 4-amino-4-deoxy-L-arabinose transferase: arnT (D5067_0001345).
Lipid IIA => Lipid IIB. Palmitoylphosphatidylcholine + Lipid IIA <=> 2-Acyl-sn-glycero-3-phosphocholine + Lipid IIB (R12206, EC 2.3.1.251). Catalysed by lipid IVA palmitoyltransferase: D5067_0008625, pagp (D5067_0016670).
2,3,2'3'-Tetrakis(3-hydroxytetradecanoyl)-D-glucosaminyl-1,6-beta-D-glucosamine 1,4'-bisphosphate => Lipid IVB. Palmitoylphosphatidylcholine + 2,3,2'3'-Tetrakis(3-hydroxytetradecanoyl)-D-glucosaminyl-1,6-beta-D-glucosamine 1,4'-bisphosphate <=> 2-Acyl-sn-glycero-3-phosphocholine + Lipid IVB (R12187, EC 2.3.1.251). Catalysed by lipid IVA palmitoyltransferase: D5067_0008625, pagp.
Undecaprenyl phosphate alpha-L-Ara4N + Lipid IVB => Lipid IIB. Undecaprenyl phosphate alpha-L-Ara4N + Lipid IVB <=> Lipid IIB + di-trans,poly-cis-Undecaprenyl phosphate (R12207, EC 2.4.2.43). Catalysed by 4-amino-4-deoxy-L-arabinose transferase: arnT.
Deacyl-lipid IVA => Deacyl-lipid IVB. Palmitoylphosphatidylcholine + Deacyl-lipid IVA <=> 2-Acyl-sn-glycero-3-phosphocholine + Deacyl-lipid IVB (R12200, EC 2.3.1.251). Catalysed by lipid IVA palmitoyltransferase: D5067_0008625, pagp.
KDO2-lipid IVA => (9Z)-Hexadec-9-enoyl-KDO2-lipid IV(A). Hexadecenoyl-[acyl-carrier protein] + KDO2-lipid IVA <=> (9Z)-Hexadec-9-enoyl-KDO2-lipid IV(A) + Acyl-carrier protein (R10906, EC 2.3.1.242). Catalysed by KDO2-lipid IV(A) palmitoleoyltransferase: lpxP (D5067_0006845).
(9Z)-Hexadec-9-enoyl-KDO2-lipid IV(A) => Palmitoleoyl-myristoyl-KDO2-lipid A. Tetradecanoyl-[acp] + (9Z)-Hexadec-9-enoyl-KDO2-lipid IV(A) <=> Palmitoleoyl-myristoyl-KDO2-lipid A + Acyl-carrier protein (R12197, EC 2.3.1.243). Catalysed by lauroyl-Kdo2-lipid IVA myristoyltransferase: lpxM.
Undecaprenyl phosphate alpha-L-Ara4N + KDO2-lipid A => alpha-Kdo-(2->4)-alpha-Kdo-(2->6)-[4-P-L-Ara4N]-lipid A. KDO2-lipid A + Undecaprenyl phosphate alpha-L-Ara4N <=> alpha-Kdo-(2->4)-alpha-Kdo-(2->6)-[4-P-L-Ara4N]-lipid A + di-trans,poly-cis-Undecaprenyl phosphate (R09781, EC 2.4.2.43). Catalysed by 4-amino-4-deoxy-L-arabinose transferase: arnT.
KDO2-lipid A => KDO2-lipid A 1-diphosphate. di-trans,poly-cis-Undecaprenyl diphosphate + KDO2-lipid A <=> di-trans,poly-cis-Undecaprenyl phosphate + KDO2-lipid A 1-diphosphate (R11186, EC 2.7.4.29). Catalysed by Kdo2-lipid A phosphotransferase: D5067_0007595.
KDO2-lipid A => PEtN-KDO2-lipid A. Phosphatidylethanolamine + KDO2-lipid A <=> 1,2-Diacyl-sn-glycerol + PEtN-KDO2-lipid A (R11204, EC 2.7.8.42). Catalysed by KDO II ethanolaminephosphotransferase: eptB (D5067_0022195).
KDO2-lipid A => KDO2-lipid A 1-(2-aminoethyl diphosphate). Phosphatidylethanolamine + KDO2-lipid A <=> Diacylglycerol + KDO2-lipid A 1-(2-aminoethyl diphosphate) (R11555, EC 2.7.8.43). Catalysed by lipid A ethanolaminephosphotransferase: eptA.
KDO2-lipid A 1-(2-aminoethyl diphosphate) => KDO2-lipid A 1,4'-bis(2-aminoethyl diphosphate). Phosphatidylethanolamine + KDO2-lipid A 1-(2-aminoethyl diphosphate) <=> Diacylglycerol + KDO2-lipid A 1,4'-bis(2-aminoethyl diphosphate) (R11557, EC 2.7.8.43). Catalysed by lipid A ethanolaminephosphotransferase: eptA.
KDO2-lipid A => C16-KDO2-lipid A. Palmitoylphosphatidylcholine + KDO2-lipid A <=> 2-Acyl-sn-glycero-3-phosphocholine + C16-KDO2-lipid A (R12211, EC 2.3.1.251). Catalysed by lipid IVA palmitoyltransferase: D5067_0008625, pagp.
Octadecanoyl-[acyl-carrier protein] + H. pylori KDO2-lipid IVA <=> Stearoyl-KDO2-lipid IVA + Acyl-carrier protein (R12193, EC 2.3.1.-). Catalysed by Kdo2-lipid IVA lauroyltransferase/acyltransferase: D5067_0014355.
3-Deoxy-D-manno-octulosonyl-lipid IV(A) + CMP-3-deoxy-D-manno-octulosonate <=> Di[3-deoxy-D-manno-octulosonyl]-lipid IV(A) + CMP (R06285, EC 2.4.99.13). Catalysed by 3-deoxy-D-manno-octulosonic-acid transferase: D5067_0000645.

## Other genes on the map
rfaC (D5067_0000690): lipopolysaccharide heptosyltransferase RfaC [K02841; EC 2.4.99.23]
rfaF (D5067_0000695): ADP-heptose--LPS heptosyltransferase RfaF [K02843; EC 2.4.99.24]
rfaQ (D5067_0000665): putative lipopolysaccharide heptosyltransferase III [K02849; EC 2.4.99.25]
D5067_0000650: glycosyltransferase [K19354; EC 2.4.1.-]
D5067_0000660: glycosyltransferase family 4 protein [K02844; EC 2.4.1.-]

The pathway described above: Lipopolysaccharide biosynthesis - Enterobacter huaxiensis
KEGG pathway ehu00540
Class: Metabolism > Glycan biosynthesis and metabolism

Lipopolysaccharide (LPS) is the major component of the outer membrane of Gram-negative bacteria consisting of three domains: a hydrophobic anchor called lipid A, a non-repeating core oligosaccharide (OS) and a repetitive glycan polymer called O-antigen or O-polysaccharide (O-PS). The enzymes for the biosynthesis of lipid A are well conserved among Gram-negative bacterial species. The core OS connecting lipid A with O-antigen is divided into inner and outer parts. Five core types, K-12 and R1-R4, are identified in Escherichia coli, with the common inner part composed of Kdo (ketodeoxyoctulosonic acid) and Hep (heptose) residues and the outer part made of various sugar residues. O-antigen is the most variable part used for serotyping of pathogenic Escherichia coli, where about 170 types are known. All three domains are involved in toxicity, pathogenicity, antimicrobial resistance and other activities.

## Modules complete in this genome
KDO2-lipid A biosynthesis, Raetz pathway, LpxL-LpxM type (M00060)
